FMN biosynthesis in Enterococcus phoeniculicola ATCC BAA-412

Class: Cofactor biosynthesis. Proteins placed by automatic annotation (unreviewed entries).

Sub-pathway: FMN from riboflavin (ATP route)
Step 1 of 1: riboflavin kinase (EC 2.7.1.26); FAD synthase (EC 2.7.7.2). Genes: UC3_00672 (R3WH19)
  riboflavin + ATP = FMN + ADP + H(+) [RHEA:14357]
  FMN + ATP + H(+) = FAD + diphosphate [RHEA:17237]
